Organism: Rattus norvegicus (translated from human by orthology)

Regulation collected from pathway and interaction resources:
A0A0G2JSI8 regulates transcription of [this gene product] [HTRIdb; PMID 20610535]

Target: Cbr4
Identifier: Q7TS56
Protein name: 3-oxoacyl-[acyl-carrier-protein] reductase